# Glycosphingolipid biosynthesis - ganglio series - Osmia lignaria (orchard mason bee)
KEGG pathway olg00604
Organism: Osmia lignaria (orchard mason bee) (Eukaryotes > Animals > Insects > Hymenoptera)
Genes are placed on KEGG's reference pathway by orthology. The organism may not use every step.
Class: Metabolism > Glycan biosynthesis and metabolism

Reactions
GM1 => GM2. GM1 + H2O <=> GM2 + D-Galactose (R06010, EC 3.2.1.23). Catalysed by beta-galactosidase: 117605673.
GM2 => GM3. GM2 + H2O <=> GM3 + N-Acetyl-D-galactosamine (R06004, EC 3.2.1.52). Catalysed by hexosaminidase: 117606143.

Other genes on the map
117603199: acetyl-coenzyme A transporter 1 [K03372; EC 2.3.1.-]
